One subsystem of Gut microbiome atlas model msp_0892, a genome-scale metabolic model of unclassified Lachnospiraceae (metagenomic species pangenome msp_0892): 8 reactions.
The model file names no subsystems; reactions are grouped by the subsystem or pathway that their identifiers have in BiGG, VMH, KEGG or MetaCyc, so a group may be only a fragment of its pathway.

1. UDP-N-acetylmuramoyl-L-alanyl-D-glutamyl-L-lysine:alanyl-D-alanine, EC 6.3.2.10
   ATP + Ala-Ala + UDP-N-acetylmuramoyl-L-alanyl-D-glutamyl-L-lysine → ADP + Phosphate + H+ + UDP-N-acetylmuramoyl-L-alanyl-D-glutamyl-L-lysyl-D-alanyl-D-alanine  (cytosol)

2. UDP-N-acetylmuramoyl-L-alanyl-D-glutamyl-L-lysine:alanyl-D-alanine, EC 6.3.2.10
   ATP + Ala-Ala + UDP-N-acetylmuramoyl-L-alanyl-gamma-D-glutamyl-L-lysine → ADP + Phosphate + H+ + UDPMurAc(oyl-L-Ala-D-gamma-Glu-L-Lys-D-Ala-D-Ala)  (cytosol)

3. UDPMurAc(oyl-L-Ala-D-gamma-Glu-L-Lys-D-Ala-D-Ala):undecaprenyl-, EC 2.7.8.13
   Undecaprenylphosphate + UDPMurAc(oyl-L-Ala-D-gamma-Glu-L-Lys-D-Ala-D-Ala) ⇌ UMP + MurAc(oyl-L-Ala-D-gamma-Glu-L-Lys-D-Ala-D-Ala)-diphospho- undecaprenol  (cytosol)

4. UDPMurAc(oyl-L-Ala-D-gamma-Glu-L-Lys-D-Ala-D-Ala):undecaprenyl-, EC 2.7.8.13
   Undecaprenylphosphate + UDP-N-acetylmuramoyl-L-alanyl-D-glutamyl-6-carboxy-L-lysyl-D-alanyl- D-alanine ⇌ UMP + Undecaprenyl-diphospho-N-acetylmuramoyl-L-alanyl-D-glutamyl-meso-2-6-diaminopimeloyl-D-alanyl-D-alanine  (cytosol)

5. UDP-N-acetylglucosamine-N-acetylmuramyl-(pentapeptide)pyrophosphoryl-undecaprenol N-acetylglucosamine transferase, EC 2.4.1.227
   UDP-N-acetylglucosamine + Undecaprenyl-diphospho-N-acetylmuramoyl-L-alanyl-D-glutamyl-meso-2-6-diaminopimeloyl-D-alanyl-D-alanine ⇌ UDP + Undecaprenyl-diphospho-N-acetylmuramoyl--N-acetylglucosamine-L-ala-D-glu-meso-2-6-diaminopimeloyl-D-ala-D-ala  (cytosol)

6. UDP-N-acetylglucosamine-N-acetylmuramyl-(pentapeptide)pyrophosphoryl-undecaprenol N-acetylglucosamine transferase, EC 2.4.1.227
   UDP-N-acetylglucosamine + MurAc(oyl-L-Ala-D-gamma-Glu-L-Lys-D-Ala-D-Ala)-diphospho- undecaprenol ⇌ UDP + Undecaprenyl-diphospho-N-acetylmuramoyl-(N-acetylglucosamine)-L-alanyl-gamma-D-glutamyl-L-lysyl-D-alanyl-D-alanine  (cytosol)

7. Undecaprenyl-diphospho-N-acetylmuramoyl-(N-acetylglucosamine)-, EC 6.3.1.2
   ATP + NH3 + Undecaprenyl-diphospho-N-acetylmuramoyl-(N-acetylglucosamine)-L-alanyl-gamma-D-glutamyl-L-lysyl-D-alanyl-D-alanine → ADP + Phosphate + H+ + Undecaprenyl-diphospho-N-acetylmuramoyl-(N-acetylglucosamine)-L-alanyl-D-isoglutaminyl-L-lysyl-D-alanyl-D-alanine  (cytosol)

8. Undecaprenyl-diphosphate phosphohydrolase, EC 3.6.1.27
   H2O + Bactoprenyl diphosphate → Phosphate + H+ + Undecaprenylphosphate  (cytosol)

Subsystem: Peptidoglycan biosynthesis